Riboflavin biosynthesis in Methylosinus sporium

Class: Cofactor biosynthesis. Proteins placed by automatic annotation (unreviewed entries).

Sub-pathway: 2-hydroxy-3-oxobutyl phosphate from D-ribulose 5-phosphate
Step 1 of 1: 3,4-dihydroxy-2-butanone-4-phosphate synthase (EC 4.1.99.12). Genes: ribB (C5689_05260, A0A2U1STB9)
  D-ribulose 5-phosphate = (2S)-2-hydroxy-3-oxobutyl phosphate + formate + H(+) [RHEA:18457]

Sub-pathway: 5-amino-6-(D-ribitylamino)uracil from GTP
Step 2 of 4: diaminohydroxyphosphoribosylaminopyrimidine deaminase (EC 3.5.4.26); 5-amino-6-(5-phosphoribosylamino)uracil reductase (EC 1.1.1.193). Genes: ribD (C5689_08120, A0A2U1SRN5)
  2,5-diamino-6-hydroxy-4-(5-phosphoribosylamino)-pyrimidine + H2O + H(+) = 5-amino-6-(5-phospho-D-ribosylamino)uracil + NH4(+) [RHEA:21868]
  5-amino-6-(5-phospho-D-ribitylamino)uracil + NADP(+) = 5-amino-6-(5-phospho-D-ribosylamino)uracil + NADPH + H(+) [RHEA:17845]

Sub-pathway: riboflavin from 2-hydroxy-3-oxobutyl phosphate and 5-amino-6-(D-ribitylamino)uracil
Step 1 of 2: 6,7-dimethyl-8-ribityllumazine synthase (EC 2.5.1.78). Genes: ribH (C5689_08110, A0A2U1SRP5)
  (2S)-2-hydroxy-3-oxobutyl phosphate + 5-amino-6-(D-ribitylamino)uracil = 6,7-dimethyl-8-(1-D-ribityl)lumazine + phosphate + 2 H2O + H(+) [RHEA:26152]
